Dimethylallyl diphosphate biosynthesis in Mycoplana azooxidifex

Class: Isoprenoid biosynthesis. Proteins placed by automatic annotation (unreviewed entries).

Sub-pathway: dimethylallyl diphosphate from (2E)-4-hydroxy-3-methylbutenyl diphosphate
Step 1 of 1: 4-hydroxy-3-methylbut-2-enyl diphosphate reductase (EC 1.17.7.4). Genes: ispH (GGQ64_001071, A0A7W6DBI3)
  isopentenyl diphosphate + 2 oxidized [2Fe-2S]-[ferredoxin] + H2O = (2E)-4-hydroxy-3-methylbut-2-enyl diphosphate + 2 reduced [2Fe-2S]-[ferredoxin] + 2 H(+) [RHEA:24488]
  dimethylallyl diphosphate + 2 oxidized [2Fe-2S]-[ferredoxin] + H2O = (2E)-4-hydroxy-3-methylbut-2-enyl diphosphate + 2 reduced [2Fe-2S]-[ferredoxin] + 2 H(+) [RHEA:24825]
